A KEGG organism pathway
Organism: Sporomusa intestinalis JCM 13218
Projected from a reference pathway through KEGG orthologs, so not all of it need apply to this organism.
Only part of this genome's gene assignments is listed here.

## Reactions
  D-Ribose 5-phosphate + D-Glyceraldehyde 3-phosphate + L-Glutamine => Pyridoxal phosphate. D-Ribose 5-phosphate + D-Glyceraldehyde 3-phosphate + L-Glutamine <=> Pyridoxal phosphate + L-Glutamate + 3 H2O + Orthophosphate (R10089, EC 4.3.3.6). Catalysed by pyridoxal 5'-phosphate synthase pdxS subunit: pdxS (JCM13218_43600).

The pathway described above: Vitamin B6 metabolism - Sporomusa intestinalis JCM 13218
KEGG pathway sspr00750
Class: Metabolism > Metabolism of cofactors and vitamins
